Organism: Ostreococcus lucimarinus
Source: PlantRegMap
Method: promoter scan with the factor's binding motif, no further support

Genes with the motif in their promoter (163):
C_Chr_12000045, estExt_fgenesh1_pg.C_Chr_100017, estExt_fgenesh1_pg.C_Chr_100044, estExt_fgenesh1_pg.C_Chr_140172, estExt_fgenesh1_pg.C_Chr_180036, estExt_fgenesh1_pg.C_Chr_20253, estExt_fgenesh1_pg.C_Chr_30049, estExt_fgenesh1_pm.C_Chr_130050, estExt_fgenesh1_pm.C_Chr_60007, estExt_GenewiseEukaryote.C_Chr_140192, estExt_GenewiseEukaryote.C_Chr_20717, estExt_GenewiseEukaryote.C_Chr_90190, estExt_Genewise_ext.C_Chr_120375, estExt_Genewise_ext.C_Chr_130202, estExt_Genewise_ext.C_Chr_150334, estExt_Genewise_ext.C_Chr_50545, eugene.0100010186, eugene.0100010246, eugene.0100010386, eugene.0100010387, eugene.0100010623, eugene.0200010006, eugene.0200010201, eugene.0200010281, eugene.0200010303,
eugene.0200010304, eugene.0200010386, eugene.0300010186, eugene.0300010400, eugene.0300010459, eugene.0400010155, eugene.0400010225, eugene.0400010294, eugene.0400010449, eugene.0500010005, eugene.0500010188, eugene.0500010369, eugene.0500010370, eugene.0500010393, eugene.0700010080, eugene.0700010241, eugene.0700010345, eugene.0700010429, eugene.0700010453, eugene.0800010119, eugene.0800010189, eugene.0800010198, eugene.0800010205, eugene.0800010245, eugene.0800010287,
eugene.0900010412, eugene.1000010021, eugene.1000010031, eugene.1000010042, eugene.1000010043, eugene.1000010044, eugene.1000010052, eugene.1100010267, eugene.1200010052, eugene.1200010266, eugene.1200010292, eugene.1300010084, eugene.1400010058, eugene.1400010061, eugene.1400010337, eugene.1500010166, eugene.1500010188, eugene.1500010198, eugene.1500010222, eugene.1600010119, eugene.1600010120, eugene.1700010013, eugene.1700010027, eugene.2000010322, eugene.2100010088,
eugene1.1.0200011970, eugene1.1.0200011990, eugene1.1.0200012270, eugene1.1.0200012280, eugene1.1.0200012380, eugene1.1.0200012800, eugene1.1.0200012810, eugene1.1.0200013030, eugene1.1.0200013040, eugene1.1.0200014100, e_gwEuk.1.704.1, e_gwEuk.10.503.1, e_gwEuk.12.480.1, e_gwEuk.15.225.1, e_gwEuk.15.271.1, e_gwEuk.16.164.1, e_gwEuk.17.197.1, e_gwEuk.19.94.1, e_gwEuk.2.302.1, e_gwEuk.2.483.1, e_gwEuk.20.237.1, e_gwEuk.20.452.1, e_gwEuk.20.500.1, e_gwEuk.21.111.1, e_gwEuk.3.263.1,
e_gwEuk.3.440.1, e_gwEuk.4.193.1, e_gwEuk.4.616.1, e_gwEuk.5.229.1, e_gwEuk.5.267.1, e_gwEuk.7.468.1, e_gwEuk.7.508.1, e_gwEuk.7.587.1, e_gwEuk.8.145.1, e_gwEuk.8.247.1, e_gwEuk.8.47.1, e_gwEuk.8.606.1, e_gwEuk.9.316.1, e_gwEuk.9.549.1, fgenesh1_pg.C_Chr_11000167, fgenesh1_pg.C_Chr_11000209, fgenesh1_pg.C_Chr_12000040, fgenesh1_pg.C_Chr_14000118, fgenesh1_pg.C_Chr_14000183, fgenesh1_pg.C_Chr_14000235, fgenesh1_pg.C_Chr_15000152, fgenesh1_pg.C_Chr_18000035, fgenesh1_pg.C_Chr_20000123, fgenesh1_pg.C_Chr_2000168, fgenesh1_pg.C_Chr_3000145,
fgenesh1_pg.C_Chr_4000045, fgenesh1_pg.C_Chr_4000046, fgenesh1_pg.C_Chr_6000035, fgenesh1_pg.C_Chr_6000055, fgenesh1_pg.C_Chr_6000086, fgenesh1_pg.C_Chr_7000286, fgenesh1_pg.C_Chr_8000020, fgenesh1_pg.C_Chr_9000087, fgenesh1_pg.C_Chr_9000267, fgenesh1_pm.C_Chr_6000041, fgenesh1_pm.C_Chr_7000089, gwEuk.1.274.1, gwEuk.1.458.1, gwEuk.12.311.1, gwEuk.12.406.1, gwEuk.13.302.1, gwEuk.13.337.1, gwEuk.19.44.1, gwEuk.2.325.1, gwEuk.2.632.1, gwEuk.20.271.1, gwEuk.20.441.1, gwEuk.5.424.1, gwEuk.6.113.1, gwEuk.7.444.1,
gwEuk.8.395.1, IGO_eugene.1800010047, ost_01_005_051, ost_01_005_060, ost_01_006_078, ost_04_020_073, ost_04_024_071, ost_06_004_072, ost_09_005_024, ost_11_010_121, ost_19_002_072, ost_20_008_070, OVA_eugene.0700010242

Regulon: eugene.1300010071 targets
